# Viral life cycle - HIV-1 - Corynebacterium propinquum
KEGG pathway cprp03250
Organism: Corynebacterium propinquum (Prokaryotes > Bacteria > Actinomycetota > Corynebacterium)
Genes are placed on KEGG's reference pathway by orthology. The organism may not use every step.
Class: Genetic Information Processing > Information processing in viruses

Genes:
I6I69_05840: peptidylprolyl isomerase [K03767; EC 5.2.1.8]
